A KEGG organism pathway
Organism: Scomber japonicus (chub mackerel) (Eukaryotes > Animals > Fishes > other Teleostei)
Genes are placed on KEGG's reference pathway by orthology. The organism may not use every step.

Interactions and regulation (reference wiring, genes placed by orthology)
* egfra/128382094 [EGFR] activates shc1.
* shc1 activates sos2/128375833 [SOS].
* sos2/128375833 [SOS] activates kras/zgc:55558.
* kras/zgc:55558 activates braf.
* braf phosphorylates map2k1.
* map2k1 phosphorylates mapk1/mapk3.
* mapk1/mapk3 inhibits cicb/cica, tle3a group (tle3a, tle2a, tle2b, tle3b, 128364148 [GRO], 128365370 [GRO]) and etv7/etv6 by phosphorylation.
* mapk1/mapk3 phosphorylates ets1.
* ets1 induces expression of prox1a/prox3/128376967 [PROX1].
* tle3a group represses expression of nr2e1.
* cicb/cica represses expression of nr2e1.
* etv7/etv6 represses expression of prox1a/prox3/128376967 [PROX1].
* 128365355 [RASA1] inhibits kras/zgc:55558.
* ptpn11a/128357528 [PTPN11] activates grb2a/grb2b.
* grb2a/grb2b activates sos2/128375833 [SOS].
* spry2 inhibits grb2a/grb2b.
* spry2 activates rasa3.
* rasa3 inhibits kras/zgc:55558.
* ppp2cab/128362526 [PPP2C]/128364625 [PPP2C] dephosphorylates ksr2 and braf.
* cnksr2a/si:ch211-26b3.4/128371221 [CNKSR2] activates braf.
* cnksr2a/si:ch211-26b3.4/128371221 [CNKSR2] binds samd10a/samd12/128357607 [SAMD10_12].
* ipo7 activates mapk1/mapk3.
* xpo1b/xpo1a inhibits etv7/etv6.
* siah1/128361771 [SIAH1] binds tbl1xr1a/tbl1x/128368756 [TBL1].
* siah1/128361771 [SIAH1] activates ube2d2 group (ube2d2, ube2d4, ube2d1b, 128363229 [UBE2D], 128372581 [UBE2D], 128375152 [UBE2D]).
* frk phosphorylates 128364349 [DOK2].
* src/128356292 [SRC] phosphorylates 128364349 [DOK2].
* tec phosphorylates 128364349 [DOK2].
* rreb1a inhibits jun/june/128368559 [JUN].
* jun/june/128368559 [JUN] induces expression of bmp4, pfn2b/pfn1/128368804 [PFN] and dusp10.
* dusp10 inhibits mapk9 group (mapk9, mapk8a, mapk10, mapk8b) by dephosphorylation.
* mapk9 group phosphorylates jun/june/128368559 [JUN].
* mapk9 group inhibits etv7/etv6 by phosphorylation.
* etv7/etv6 represses expression of bmp4, pfn2b/pfn1/128368804 [PFN] and dusp10.
* rac1a/128378498 [RAC1] activates tnika/128382804 [TNIK] and map3k9.
* tnika/128382804 [TNIK] phosphorylates map3k9 and map3k7/128375393 [MAP3K7].
* tnika/128382804 [TNIK] binds traf6.
* traf6 binds map3k7/128375393 [MAP3K7].
* map3k7/128375393 [MAP3K7] phosphorylates map2k7 and map2k4a/map2k4b.
* map2k4a/map2k4b phosphorylates mapk9 group.
* map2k7 phosphorylates mapk9 group.
* map3k9 phosphorylates map2k7.
* ppm1ba/ppm1bb inhibits map3k9 and map3k7/128375393 [MAP3K7] by dephosphorylation.
* cyld2 group (cyld2, cyld, cyldl, cyld3) activates traf6.
* tab2 binds traf6 and map3k7/128375393 [MAP3K7].
* bmp4 activates bmpr1ba/bmpr1bb.
* bmpr1ba/bmpr1bb acts indirectly on mapk11 group (mapk11, mapk12b, mapk14b, mapk13, mapk14a, mapk12a, zgc:171775).
* mapk11 group phosphorylates mef2aa.
* mapk11 group indirectly induces expression of tbx2b/128370939 [TBX2].
* mef2aa induces expression of sod2.

Genes
* ets1 (128360642): protein C-ets-1 isoform X1 [K02678]
* sos2 (128375047): son of sevenless homolog 2 [K03099]
* 128375833: son of sevenless [K03099]
* traf6 (128382417): TNF receptor-associated factor 6 [K03175; EC 2.3.2.27]
* etv7 (128357871): transcription factor ETV7 isoform X1 [K03211]
* etv6 (128385263): transcription factor ETV6 isoform X1 [K03211]
* 128365355: Ras GTPase-activating protein 1 [K04352]
* egfra (128368535): epidermal growth factor receptor [K04361; EC 2.7.10.1]
* 128382094: melanoma receptor tyrosine-protein kinase-like [K04361; EC 2.7.10.1]
* grb2a (128366075): growth factor receptor-bound protein 2a [K04364]
* grb2b (128378768): growth factor receptor-bound protein 2b [K04364]
* braf (128353393): serine/threonine-protein kinase B-raf isoform X1 [K04365; EC 2.7.11.1]
* map2k1 (128359279): dual specificity mitogen-activated protein kinase kinase 1 [K04368; EC 2.7.12.2]
* mapk1 (128364483): mitogen-activated protein kinase 1 [K04371; EC 2.7.11.24]
* mapk3 (128378997): mitogen-activated protein kinase 3 [K04371; EC 2.7.11.24]
* 128362526: serine/threonine-protein phosphatase 2A catalytic subunit alpha isoform-like [K04382; EC 3.1.3.16]
* 128364625: serine/threonine-protein phosphatase 2A catalytic subunit beta isoform [K04382; EC 3.1.3.16]
* ppp2cab (128371956): serine/threonine-protein phosphatase 2A catalytic subunit alpha isoform [K04382; EC 3.1.3.16]
* 128378498: Ras-related C3 botulinum toxin substrate 1 [K04392]
* rac1a (128381253): Ras-related C3 botulinum toxin substrate 1 [K04392]
* tab2 (128377212): TAK1-binding protein 2 [K04404]
* map3k9 (128375213): mitogen-activated protein kinase kinase kinase 9 [K04417; EC 2.7.11.25]
* si:ch211-1i11.3 (128365967): mitogen-activated protein kinase kinase kinase 5 [K04426; EC 2.7.11.25]
* map3k5 (128376936): mitogen-activated protein kinase kinase kinase 5 isoform X1 [K04426; EC 2.7.11.25]
* 128375393: mitogen-activated protein kinase kinase kinase 7-like isoform X1 [K04427; EC 2.7.11.25]
* map3k7 (128376681): mitogen-activated protein kinase kinase kinase 7 [K04427; EC 2.7.11.25]
* map3k4 (128372778): mitogen-activated protein kinase kinase kinase 4 isoform X1 [K04428; EC 2.7.11.25]
* map2k4a (128378694): dual specificity mitogen-activated protein kinase kinase 4a isoform X1 [K04430; EC 2.7.12.2]
* map2k4b (128381649): dual specificity mitogen-activated protein kinase kinase 4b isoform X1 [K04430; EC 2.7.12.2]
* map2k7 (128364664): dual specificity mitogen-activated protein kinase kinase 7 isoform X1 [K04431; EC 2.7.12.2]
* mapk9 (128362500): mitogen-activated protein kinase 9 [K04440; EC 2.7.11.24]
* mapk8a (128372422): mitogen-activated protein kinase 8 isoform X1 [K04440; EC 2.7.11.24]
* mapk10 (128380720): mitogen-activated protein kinase 10 isoform X1 [K04440; EC 2.7.11.24]
* mapk8b (128380895): mitogen-activated protein kinase 8 isoform X1 [K04440; EC 2.7.11.24]
* mapk11 (128353352): mitogen-activated protein kinase 11 [K04441; EC 2.7.11.24]
* mapk12b (128353353): mitogen-activated protein kinase 12b [K04441; EC 2.7.11.24]
* mapk14b (128356300): mitogen-activated protein kinase 14B isoform X1 [K04441; EC 2.7.11.24]
* zgc:171775 (128356751): STKc_p38 domain-containing protein [K04441; EC 2.7.11.24]
* mapk13 (128357032): mitogen-activated protein kinase 13 [K04441; EC 2.7.11.24]
* mapk14a (128357953): mitogen-activated protein kinase 14A isoform X1 [K04441; EC 2.7.11.24]
* mapk12a (128358284): mitogen-activated protein kinase 12 [K04441; EC 2.7.11.24]
* jun (128362425): transcription factor AP-1 [K04448]
* 128368559: transcription factor Jun-like [K04448]
* june (128380084): junE proto-oncogene, AP-1 transcription factor subunit [K04448]
* ppm1ba (128372630): protein phosphatase 1B [K04461; EC 3.1.3.16]
* ppm1bb (128381757): protein phosphatase 1bb isoform X1 [K04461; EC 3.1.3.16]
* tle3a (128358547): groucho [K04497]
* tle2a (128361276): groucho [K04497]
* tle2b (128362418): groucho [K04497]
* tle3b (128362732): groucho [K04497]
* 128364148: groucho [K04497]
* 128365370: groucho [K04497]
* siah1 (128358319): E3 ubiquitin-protein ligase Siah1 [K04506; EC 2.3.2.27]
* 128361771: E3 ubiquitin-protein ligase Siah1-like [K04506; EC 2.3.2.27]
* tbl1xr1a (128361457): transducin (beta)-like 1 [K04508]
* tbl1x (128368178): transducin (beta)-like 1 [K04508]
* 128368756: transducin (beta)-like 1 [K04508]
* sod2 (128377070): superoxide dismutase [Mn], mitochondrial isoform X1 [K04564; EC 1.15.1.1]
* bmp4 (128375465): bone morphogenetic protein 4 [K04662]
* 128356292: proto-oncogene tyrosine-protein kinase Src-like isoform X1 [K05704; EC 2.7.10.2]
* src (128357986): proto-oncogene tyrosine-protein kinase Src [K05704; EC 2.7.10.2]
* pfn2b (128361318): profilin [K05759]
* 128368804: profilin [K05759]
* pfn1 (128384162): profilin [K05759]
* shc1 (128367075): SHC-transforming protein 1 [K06279]
* 128363229: ubiquitin-conjugating enzyme E2 2-like isoform X1 [K06689; EC 2.3.2.23]
* ube2d2 (128363395): ubiquitin-conjugating enzyme E2 D2 [K06689; EC 2.3.2.23]
* ube2d4 (128364561): ubiquitin-conjugating enzyme E2 D4 [K06689; EC 2.3.2.23]
* 128372581: ubiquitin-conjugating enzyme E2 D4-like [K06689; EC 2.3.2.23]
* 128375152: ubiquitin-conjugating enzyme E2 D2-like [K06689; EC 2.3.2.23]
* ube2d1b (128381030): ubiquitin-conjugating enzyme E2 D1b [K06689; EC 2.3.2.23]
* 128357528: tyrosine-protein phosphatase non-receptor type 11-like isoform X1 [K07293; EC 3.1.3.48]
* ptpn11a (128380741): tyrosine-protein phosphatase non-receptor type 11 [K07293; EC 3.1.3.48]
* tec (128384067): tyrosine-protein kinase Tec [K07364; EC 2.7.10.2]
* kras (128358543): GTPase KRas isoform X1 [K07827]
* zgc:55558 (128378744): GTPase KRas isoform X1 [K07827]
* nr2e1 (128377133): nuclear receptor subfamily 2 group E member 1 isoform X1 [K08545]
* cyld2 (128355856): ubiquitin carboxyl-terminal hydrolase CYLD [K08601; EC 3.4.19.12]
* cyld (128357831): ubiquitin carboxyl-terminal hydrolase CYLD isoform X1 [K08601; EC 3.4.19.12]
* cyldl (128362314): ubiquitin carboxyl-terminal hydrolase CYLD [K08601; EC 3.4.19.12]
* cyld3 (128383530): LOW QUALITY PROTEIN: ubiquitin carboxyl-terminal hydrolase CYLD [K08601; EC 3.4.19.12]
* tnika (128374831): TRAF2 and NCK interacting kinase a [K08840; EC 2.7.11.1]
* 128382804: traf2 and NCK-interacting protein kinase-like [K08840; EC 2.7.11.1]
* frk (128376790): tyrosine-protein kinase SRK2 [K08892; EC 2.7.10.2]
* mef2aa (128358503): myocyte enhancer factor 2aa isoform X1 [K09260]
* tbx2b (128360880): T-box transcription factor TBX2b isoform X1 [K10176]
* 128370939: T-box transcription factor TBX2b-like [K10176]
* rasa3 (128363414): Ras GTPase-activating protein 3 [K12380]
* duox (128359313): dual oxidase 1 [K13411; EC 1.6.3.1, 1.11.1.-]
* bmpr1ba (128364401): bone morphogenetic protein receptor type-1B [K13578; EC 2.7.11.30]
* bmpr1bb (128379759): bone morphogenetic protein receptor, type IBb [K13578; EC 2.7.11.30]
* xpo1b (128372488): exportin-1 [K14290]
* xpo1a (128374872): exportin-1 [K14290]
* spry2 (128354326): protein sprouty homolog 2 [K17383]
* si:ch211-26b3.4 (128362532): connector enhancer of kinase suppressor of ras 2 [K17536]
* 128371221: connector enhancer of kinase suppressor of ras 2-like [K17536]
* cnksr2a (128382321): connector enhancer of kinase suppressor of ras 2 [K17536]
* ksr2 (128364112): kinase suppressor of Ras 2 [K18529; EC 2.7.11.1]
* rreb1a (128382091): ras-responsive element-binding protein 1 [K20210]
* prox1a (128354503): prospero homeobox protein 1a [K20211]
* 128376967: prospero homeobox protein 1-like [K20211]
* prox3 (128383319): prospero homeobox 3 [K20211]
* dusp10 (128376988): dual specificity protein phosphatase 10 [K20216; EC 3.1.3.16, 3.1.3.48]
* ipo7 (128357046): importin-7 [K20223]
* cicb (128365891): protein capicua homolog [K20225]
* cica (128374142): LOW QUALITY PROTEIN: protein capicua homolog [K20225]
* 128364349: docking protein 2-like [K20234]
* samd10a (128357410): sterile alpha motif domain-containing protein 10/12 [K28209]
* 128357607: sterile alpha motif domain-containing protein 10/12 [K28209]
* samd12 (128373864): sterile alpha motif domain-containing protein 10/12 [K28209]

This pathway is MAPK signaling pathway - fly - Scomber japonicus (chub mackerel).
KEGG pathway sjo04013
Class: Environmental Information Processing > Signal transduction
